A KEGG organism pathway
Organism: Sinorhizobium prairiense (Prokaryotes > Bacteria > Alphaproteobacteria > Sinorhizobium)
Genes are placed on KEGG's reference pathway by orthology. The organism may not use every step.
Only part of this genome's gene assignments is listed here.

Genes:
* ffs (N0Q91_16815): signal recognition particle 4.5S RNA [K01983]
* secE (N0Q91_11055): preprotein translocase subunit SecE [K03073]
* secG (N0Q91_10565): preprotein translocase subunit SecG [K03075]
* secY (N0Q91_10885): preprotein translocase subunit SecY [K03076]
* lspA (N0Q91_15975): signal peptidase II [K03101; EC 3.4.23.36]
* tatB (N0Q91_10090): sec-independent protein translocase protein TatB [K03117]
* tatC (N0Q91_10085): sec-independent protein translocase protein TatC [K03118]
* yajC (N0Q91_10050): preprotein translocase subunit YajC [K03210]
* secDF (N0Q91_10045): SecD/SecF fusion protein [K12257]
* secD (N0Q91_15110): SecD/SecF fusion protein [K12257]

The pathway described above: Protein export - Sinorhizobium prairiense
KEGG pathway spre03060
Class: Genetic Information Processing > Folding, sorting and degradation

The protein export is the active transport of proteins from the cytoplasm to the exterior of the cell, or to the periplasmic compartment in Gram-negative bacteria. The sec dependent pathway is the general protein export system that transports newly synthesized proteins into or across the cell membrane. The translocation channel is formed from a conserved trimeric membrane protein complex, called the Sec61/SecY complex. The twin-arginine translocation (Tat) pathway is another protein transport system that transports folded proteins in bacteria, archaea, and chloroplasts. Many Tat systems comprise three functionally different membrane proteins, TatA, TatB, and TatC, but TatA and TatE seem to have overlapping functions, with TatA having by far the more important role.
